EMBL GEMs Saccharomonospora xinjiangensis XJ 54: Lysine metabolism
Organism: Saccharomonospora xinjiangensis XJ 54
6 reactions and 3 genes.
The model file names no subsystems; reactions are grouped by the subsystem or pathway that their identifiers have in BiGG, VMH, KEGG or MetaCyc, so a group may be only a fragment of its pathway.

- L-Lysine + O2 → CO2 + H+ + H2O + 5-Aminopentanamide in the cytosol. Lysine oxygenase (EC 1.13.12.2), no gene assigned.
- H2O + 5-Aminopentanamide → 5-Aminopentanoate + Ammonia in the cytosol. APENTAMAH (EC 3.5.1.30), no gene assigned.
- 2-Oxoglutarate + 5-Aminopentanoate ⇌ L-Glutamate + 5-Oxopentanoate in the cytosol. 5-aminopentanoate:2-oxoglutarate aminotransferase (EC 2.6.1.48), encoded by WP_006239493.1.
- H2O + NAD+ + 5-Oxopentanoate → 2 H+ + NADH + Glutarate in the cytosol. Glutarate-semialdehyde:NAD+ oxidoreductase (EC 1.2.1.20), encoded by WP_006239494.1 or WP_006239625.1.
- ATP + CoA + Glutarate → ADP + Phosphate + Glutaryl-CoA in the cytosol. Glutaryl-CoA synthetase (EC 6.2.1.6), no gene assigned.
- FAD + H+ + Glutaryl-CoA → Crotonoyl-CoA + CO2 + FADH2 in the cytosol. Glutaryl-CoA dehydrogenase (citosol) (EC 1.3.99.7), no gene assigned.

Genes: WP_006239493.1, WP_006239494.1, WP_006239625.1